Target: IL25
Organism: Homo sapiens
Evidence: text mining, prediction, high-throughput screens or automatic expansion of pathway diagrams; not curated as such by hand
Identifier: Q9H293
Protein name: Interleukin-25

Text-mined or predicted regulation:
1. Transcription factors without a cited paper, each regulates transcription of IL25: E2F1, PRDM14 [PAZAR, DoRothEA confidence D]

Intercellular roles and location: extracellular, ligand, secreted, transmembrane